Organism: Lupinus albus
Source: MapMan bin assignment (PLAZA 5.0)

Genes assigned to this bin (2):
- Lalb_Chr14g0373231
- Lalb_Chr25g0279971

MapMan bin: Photosynthesis > photophosphorylation > photosystem I > PS-I complex > component PsaH
Identifier: 1.1.4.2.8
Parent bin: Photosynthesis > photophosphorylation > photosystem I > PS-I complex
